Phospholipid metabolism in Pseudoclavibacter terrae

Class: Lipid metabolism. Proteins placed by automatic annotation (unreviewed entries).

Other members. Genes: pgsA (F8O03_16430, A0A7J5AYG3), F8O03_07805 (A0A7J5B568)
